Organism: Selaginella moellendorffii
Source: MapMan bin assignment (PLAZA 5.0)

Genes assigned to this bin (1):
- SMO174G0097

MapMan bin: Protein modification > targeting peptide maturation > endomembrane system > gamma secretase complex > component APH1
Identifier: 18.11.1.5.4
Parent bin: Protein modification > targeting peptide maturation > endomembrane system > gamma secretase complex
